EMBL GEMs Pseudothermotoga hypogea DSM 11164 NBRC 106472: genome-scale metabolic model of Pseudothermotoga hypogea DSM 11164 NBRC 106472
Built automatically with CarveMe from the RefSeq genome (Machado et al. 2018, PMID 30192979).

The model has 1043 reactions, 805 metabolites and 525 genes. Metabolites by compartment: cytosol 612, extracellular space 109, periplasm 84.
The model file names no subsystems; reactions are grouped by the subsystem or pathway that their identifiers have in BiGG, VMH, KEGG or MetaCyc, so a group may be only a fragment of its pathway.

Subsystems (reactions, genes):
- Exchange and demand reactions: 109, 0
- Glycerophospholipid metabolism: 84, 13
- Nucleotide Salvage Pathway: 76, 41
- Cell Envelope Biosynthesis: 74, 19
- Alternate Carbon Metabolism: 70, 67
- Cofactor and Prosthetic Group Biosynthesis: 66, 44
- Transport, Inner Membrane: 59, 36
- Transport: 55, 68
- Membrane Lipid Metabolism: 34, 7
- Transport, extracellular: 28, 9
- Arginine and proline metabolism: 25, 20
- Transport, Outer Membrane Porin: 25, 0
- Purine and Pyrimidine Biosynthesis: 20, 20
- Glycolysis / Gluconeogenesis: 17, 21
- Histidine metabolism: 14, 16
- Inorganic Ion Transport and Metabolism: 13, 4
- Cysteine Metabolism: 12, 9
- Folate Metabolism: 12, 8
- Methionine Metabolism: 11, 8
- Fatty acid synthesis: 11, 6
- Murein Recycling: 10, 8
- Reactions with no subsystem: 10, 13
- Threonine and Lysine Metabolism: 9, 10
- Glycine and Serine Metabolism: 9, 10
- Pentose phosphate pathway: 9, 11
- Membrane Metabolism: 9, 0
- Tyrosine, Tryptophan, and Phenylalanine Metabolism: 8, 9
- 4 hydroxyphenylacetate catabolism: 7, 2
- Pyruvate metabolism: 7, 7
- Pyrimidine metabolism: 7, 5
- Energy Metabolism: 7, 11
- Amino acids and related molecules: 6, 5
- Xylan Metabolism: 6, 4
- Transport, Outer Membrane: 5, 0
- Aromatic Compound degradation: 5, 1
- Alanine and Aspartate Metabolism: 5, 5
- Valine, leucine, and isoleucine metabolism: 5, 3
- NAD Metabolism: 5, 3
- Lysine biosynthesis: 4, 4
- Citric Acid Cycle: 4, 7
- Fatty Acid Metabolism: 4, 0
- Galactose metabolism: 4, 3
- Central Metabolism: 4, 6
- Nucleotides and nucleic acids: 3, 5
- Methylglyoxal Metabolism: 3, 4
- Butanoate metabolism: 3, 3
- Purine metabolism: 3, 2
- Glyoxylate and dicarboxylate metabolism: 3, 2
- Murein Biosynthesis: 3, 3
- Anaplerotic Reactions: 3, 3
- Amino Acid Metabolism: 3, 3
- TCA cycle: 2, 1
- Starch and sucrose metabolism: 2, 3
- Oxidative Phosphorylation: 2, 3
- Nitrogen metabolism: 2, 2
- Fructose and mannose metabolism: 2, 1
- Carbohydrates and related molecules: 2, 2
- Glutamate metabolism: 2, 2
- Glucan Metabolism: 2, 3
- Laminarine Metabolism: 2, 3
- Biomass and maintenance functions: 2, 4
- ATP-driven transport: 2, 8
- Glycine, serine, alanine, and threonine metabolism: 2, 1
- Benzoate degradation: 1, 1
- Pentose and glucuronate interconversions: 1, 1
- Vitamins and Cofactor Biosynthesis: 1, 1
- Pyruvate Met: 1, 1
- IMP Biosynthesis: 1, 1
- Glycerolipid metabolism: 1, 1
- Other Amino Acid Metabolism: 1, 1
- Folate biosynthesis: 1, 1
- Phenylacetyl-CoA pathway: 1, 0
- Aromatic Compounds Degradation, B Ketoadipate pathway: 1, 1
- Pyrimidine catabolism: 1, 1
- Glycine, serine and threonine metabolism: 1, 2
- One carbon pool by folate: 1, 0
- Putative Transporters: 1, 0
- Calvin cycle/Pentose phosphate pathway: 1, 0
- Tyrosine metabolism: 1, 1
- Photosynthesis: 1, 1
- Nicotinate and nicotinamide metabolism: 1, 1
- Photorespiration/Glyoxylate Degredation: 1, 1
- Phenylalanine metabolism: 1, 0
- Propanoate metabolism: 1, 2
- Starch metabolism: 1, 1
- Secondary transporters: 1, 1
- Glycogen and sucrose metabolism: 1, 1
- Alanine, aspartate and glutamate metabolism: 1, 1
- Oxidoreduction of electron transfer metabolites: 1, 1
- SUCC transport: 1, 1
- FUM transport: 1, 0
- Tryptophan metabolism: 1, 2
- Sulfur metabolism: 1, 0
- Aminosugar metabolism: 1, 2

Biomass reaction Biomass reaction: 0.000215957 10-Formyltetrahydrofolate + 0.497466 L-Alanine + 0.000215957 S-Adenosyl-L-methionine + 0.286451 L-Arginine + 0.233442 L-Asparagine + 0.233442 L-Aspartate + 52.4155 ATP + 0.00504062 Calcium + 0.00504062 Chloride + 0.000557809 Coenzyme A + 9.68419e-05 Co2+ + 0.129292 CTP + 0.000686609 Cu2+ + 0.0886878 L-Cysteine + 0.0253397 DATP + 0.0261638 DCTP + 0.0261638 DGTP + 0.0253397 DTTP + 0.000215957 Flavin adenine dinucleotide oxidized + 0.00650293 Fe2+ + 0.00756142 Fe3+ + 0.254849 L-Glutamine + 0.254849 L-Glutamate + 0.59329 Glycine + 0.208303 GTP + 47.0666 H2O + 0.0917461 L-Histidine + 0.281354 L-Isoleucine + 0.189029 Potassium + 0.436303 L-Leucine + 0.332324 L-Lysine + 0.148832 L-Methionine + 0.00840103 Magnesium + 0.000215957 5,10-Methylenetetrahydrofolate + 0.000669178 Mn2+ + 9.68419e-05 Menaquinol 8 + 0.00177318 Nicotinamide adenine dinucleotide + 0.000432883 Nicotinamide adenine dinucleotide phosphate + 0.179414 L-Phenylalanine + 0.214074 L-Proline + 0.000215957 Pyridoxal 5'-phosphate + 0.000215957 Riboflavin + 0.208977 L-Serine + 0.004201 Sulfate + 0.000215957 5,6,7,8-Tetrahydrofolate + 0.000215957 Thiamine diphosphate + 0.245675 L-Threonine + 0.0550478 L-Tryptophan + 0.133541 L-Tyrosine + 0.0968419 Undecaprenyl-diphospho-N-acetylmuramoyl-(N-acetylglucosamine)-L-ala-D-glu-meso-2,6-diaminopimeloyl-D-ala-D-ala + 0.139553 UTP + 0.409798 L-Valine + 0.000330231 Zinc => 52.2462 ADP + 52.2462 H+ + 52.242 Phosphate + 0.749462 Diphosphate